One subsystem of EMBL GEMs Melaminivora alkalimesophila CY1, a genome-scale metabolic model of Melaminivora alkalimesophila CY1: 5 reactions and 2 genes.
The model file names no subsystems; reactions are grouped by the subsystem or pathway that their identifiers have in BiGG, VMH, KEGG or MetaCyc, so a group may be only a fragment of its pathway.

- 2 Fe3+ [extracellular space] + Ubiquinol [cytosol] → 2 Fe2+ [extracellular space] + 2 H+ [extracellular space] + Ubiquinone [cytosol]. Quinon:iron(III) oxidoreductase, no gene assigned.
- 3 H+ [cytosol] + NADH [cytosol] + Ubiquinone [cytosol] → NAD+ [cytosol] + 2 H+ [extracellular space] + Ubiquinol [cytosol]. NADH dehydrogenase, encoded by WP_019372751.1.
- 4 H+ [cytosol] + 0.5 O2 [cytosol] + 2 Ferrocytochrome C [cytosol] → H2O [cytosol] + 2 H+ [periplasm] + 2 Ferricytochrome c [cytosol]. Cytochrome-c oxidase (2 protons translocated) periplasm (EC 1.9.3.1), no gene assigned.
- Ferrocytochrome c C42H53FeN8O6S2 + Ferricytochrome c ⇌ Ferricytochrome b + Ferrocytochrome C in the cytosol. Cytochrome b Cytochrome c electron transfer, encoded by WP_019373385.1.
- Menaquinol 8 [cytosol] + 2 Ferricytochrome b [cytosol] → Menaquinone 8 [cytosol] + 2 H+ [periplasm] + 2 Ferrocytochrome c C42H53FeN8O6S2 [cytosol]. Cytochrome b Menaquinone oxidoreductase, no gene assigned.

Genes: WP_019373385.1, WP_019372751.1

Subsystem: Energy Metabolism